germacrene biosynthesis

Organism: Cajanus Cajan
Source: PigeonpeaCyc enzyme list, placed on PMN pathways by enzyme name (computationally predicted pathway/genome database)

Identifier: PWY-5733
Synonyms: germacrene pathway
Pathway class: Sesquiterpenoid Biosynthesis
Linked pathways: germacrene A -> costunolide biosynthesis I; (2E,6E)-farnesyl diphosphate -> trans, trans-farnesyl diphosphate biosynthesis
Expected taxonomic range: Magnoliopsida
Expected taxonomic range: Magnoliopsida
References: PMID 14756770, 16839518, 9701594, 12127586, 9482865, 12031443

Summary (from the reference record of this pathway):
Germacrenes are the bitter sesquiterpene olefins produced by a number of plants as compounds that possess antifeedant, antimicrobial and insecticidal properties and they are also insect pheromones. There are 4 known types of germacrenes, germacrene A, (E,E)-germacrene B, germacrene C, (-)-germacrene D, which are unstable due to their susceptibility to proton-induced cyclization towards α-selinen and β-selinene [PMID 9701594]. Most of these compounds can exist as enantiomers. germacrene A is postulated to be an intermediate bound to sesquiterpene cyclase in biosynthesis of patchoulol, aristolochene, capsidiol and vetispiradiene. (-)-germacrene D role in insect response studies shows that, the insect neurons targetting this compound, is highly selective for it amongst a host of similar compounds and conveys the significance of compounds as biological signals to the insects. Germacrene synthases, the specific sesquiterpene synthase that cyclizes (2E,6E)-farnesyl diphosphate into germacrenes have been isolated from a number of plants including, Solidago canadensis [PMID 12127586], Solanum lycopersicum [PMID 9482865], Lactuca sativa [PMID 12031443] and others. The enantiomeric-specific synthases produce different enantiomeric products [PMID 16839518]. The biosynthesis of these compounds involves stereoselective oxidizing enzymes that might be useful as catalysts in organic syntheses [PMID 9701594]. Active site modification and mutagenesis studies show that subtle changes in the active site residues are necessary for carrying out the synthesis of enantiomeric germacrenes [PMID 12127586].

Reactions in order:
1. (2E,6E)-farnesyl diphosphate => (E,E)-germacrene B + diphosphate (EC 4.2.3.71; RXN-8553)
   no enzyme is linked to this step in the database
2. (2E,6E)-farnesyl diphosphate => germacrene C + diphosphate (EC 4.2.3.60; RXN-8561)
   no enzyme is linked to this step in the database
3. (2E,6E)-farnesyl diphosphate => (-)-germacrene D + diphosphate (EC 4.2.3.75; RXN-8562)
   enzyme: germacrene D synthase, encoded by CAJAN_45627.1, CAJAN_40110.1, CAJAN_35605.1, CAJAN_35611.1, CAJAN_41223.1, CAJAN_47549.1
   enzyme: (+)-germacrene D synthase, encoded by CAJAN_03562.1
4. (2E,6E)-farnesyl diphosphate => (+)-germacrene D + diphosphate (EC 4.2.3.77; RXN-8939)
   enzyme: germacrene D synthase, encoded by CAJAN_45627.1, CAJAN_40110.1, CAJAN_35605.1, CAJAN_35611.1, CAJAN_41223.1, CAJAN_47549.1
   enzyme: (+)-germacrene D synthase, encoded by CAJAN_03562.1
5. (2E,6E)-farnesyl diphosphate => (+)-(R)-germacrene-A + diphosphate (EC 4.2.3.23; RXN-11527)
   no enzyme is linked to this step in the database

Genes (7): CAJAN_45627.1, CAJAN_40110.1, CAJAN_35605.1, CAJAN_35611.1, CAJAN_03562.1, CAJAN_41223.1, CAJAN_47549.1
